Osmoregulated periplasmic glucan (OPG) biosynthesis in Cribrihabitans marinus

Class: Glycan metabolism. Proteins placed by automatic annotation (unreviewed entries).

Other members. Genes: SAMN05444007_106217 (A0A1H7B052)
